5-methoxycarbonylmethyl-2-thiouridine-tRNA biosynthesis in Nothoprocta pentlandii

Class: tRNA modification. Proteins placed by automatic annotation (unreviewed entries).

Member: tRNA carboxymethyluridine synthase (EC 2.3.1.311). Genes: Elp3 (NOTPEN_R13850, A0A7K7A253)
  uridine(34) in tRNA + acetyl-CoA + S-adenosyl-L-methionine + H2O = 5-(carboxymethyl)uridine(34) in tRNA + 5'-deoxyadenosine + L-methionine + CoA + 2 H(+) [RHEA:61020]
Other members. Genes: Elp4 (NOTPEN_R12298, A0A7K6ZSM1), Elp6 (NOTPEN_R02223, A0A7K6ZXA0), Elp1 (NOTPEN_R09734, A0A7K7A8T8), Urm1 (NOTPEN_R00864, A0A7K7A9G0)
